# Protein homeostasis > ubiquitin-proteasome system > 26S proteasome > 20S core particle > beta-type components > component beta type-7

Organism: Zea mays
Source: MapMan bin assignment (PLAZA 5.0)

Genes assigned to this bin (2):
- LOC100283981 (proteasome subunit beta type 4)
- LOC100192865 (proteasome subunit beta type)

Identifier: 19.2.5.1.2.7
Parent bin: Protein homeostasis > ubiquitin-proteasome system > 26S proteasome > 20S core particle > beta-type components
